# Protein translocation > nucleus > nucleocytoplasmic transport > Ran-activation accessory protein (RanBP1)

Organism: Aegilops tauschii
Source: MapMan bin assignment (PLAZA 5.0)

Genes assigned to this bin (2):
- AET4Gv20503800
- AET1Gv20557000

Identifier: 23.5.1.5
Parent bin: Protein translocation > nucleus > nucleocytoplasmic transport
